MapMan bin: Nucleotide metabolism > purines > salvage pathway > hypoxanthine/guanine phosphoribosyltransferase
Species: Oropetium thomaeum
Database: MapMan bin assignment (PLAZA 5.0)
Identifier: 6.1.3.2
Parent bin: Nucleotide metabolism > purines > salvage pathway

Genes assigned to this bin (1):
- Ot_Chr5_g03136
